One subsystem of EMBL GEMs Paenirhodobacter enshiensis DW2 9, a genome-scale metabolic model of Paenirhodobacter enshiensis DW2 9: 129 reactions and 106 genes.
The model file names no subsystems; reactions are grouped by the subsystem or pathway that their identifiers have in BiGG, VMH, KEGG or MetaCyc, so a group may be only a fragment of its pathway.

1. 2-Acyl-sn-glycero-3-phosphoethanolamine (n-C18:0) transporter via facilitated diffusion (periplasm)
   2-Acyl-sn-glycero-3-phosphoethanolamine (n-C18:0) [periplasm] => 2-Acyl-sn-glycero-3-phosphoethanolamine (n-C18:0) [cytosol]

2. 2-Acyl-sn-glycero-3-phosphoethanolamine (n-C18:1) transporter via facilitated diffusion (periplasm)
   2-Acyl-sn-glycero-3-phosphoethanolamine (n-C18:1) [periplasm] => 2-Acyl-sn-glycero-3-phosphoethanolamine (n-C18:1) [cytosol]

3. 2DHGLCNkt tpp
   H+ [periplasm] + 2-Dehydro-D-gluconate [periplasm] => H+ [cytosol] + 2-Dehydro-D-gluconate [cytosol]

4. DHCINM transport via diffusion   periplasm
   3,4-Dihydroxy-trans-cinnamate [periplasm] <=> 3,4-Dihydroxy-trans-cinnamate [cytosol]

5. 4-hydroxybenzoaldehyde transport in via proton symport  (periplasm)
   H+ [periplasm] + 4-Hydroxybenzaldehyde [periplasm] => H+ [cytosol] + 4-Hydroxybenzaldehyde [cytosol]

6. 4 hydroxyphenylacetate transport in via proton symport periplasm
   H+ [periplasm] + 4-Hydroxyphenylacetate [periplasm] => H+ [cytosol] + 4-Hydroxyphenylacetate [cytosol]
   Genes: WP_036637404.1

7. 5-Dehydro-D-gluconate transport via proton symport, reversible (periplasm)
   5-Dehydro-D-gluconate [periplasm] + H+ [periplasm] <=> 5-Dehydro-D-gluconate [cytosol] + H+ [cytosol]

8. Acetate reversible transport via proton symport (periplasm)
   Acetate [periplasm] + H+ [periplasm] <=> Acetate [cytosol] + H+ [cytosol]
   Genes: WP_051909655.1

9. D-alanyl-D-alanine (DalaDala) transport via ABC system (periplasm)
   ATP [cytosol] + H2O [cytosol] + D-Alanyl-D-alanine [periplasm] => ADP [cytosol] + D-Alanyl-D-alanine [cytosol] + H+ [cytosol] + Phosphate [cytosol]
   Genes: (WP_036635451.1 and WP_036635454.1 and WP_036638087.1 and WP_036638913.1 and WP_081880270.1) or (WP_036638918.1 and WP_036639527.1 and WP_036639557.1 and WP_051910011.1 and WP_081880448.1) or (WP_036639527.1 and WP_036639557.1 and WP_036639560.1 and WP_051910011.1 and WP_081880448.1)

10. Arsenite transporter via sodium antiport (periplasm)
   Arsenite [cytosol] + Sodium [periplasm] => Sodium [cytosol] + Arsenite [periplasm]
   Genes: WP_036638310.1

11. L-aspartate transport via ABC system (periplasm), EC 3.6.3.21
   ATP [cytosol] + H2O [cytosol] + L-Aspartate [periplasm] => ADP [cytosol] + L-Aspartate [cytosol] + H+ [cytosol] + Phosphate [cytosol]
   Genes: WP_036634511.1 and WP_036634513.1 and WP_036634515.1 and WP_036634518.1

12. Aspartate transport via proton symport (2 H) (periplasm)
   L-Aspartate [periplasm] + 2 H+ [periplasm] => L-Aspartate [cytosol] + 2 H+ [cytosol]
   Genes: WP_051909655.1

13. Butanesulfonate transport via ABC system (periplasm)
   ATP [cytosol] + H2O [cytosol] + Butanesulfonate [periplasm] => ADP [cytosol] + Butanesulfonate [cytosol] + H+ [cytosol] + Phosphate [cytosol]
   Genes: WP_036637322.1 and WP_036638005.1 and WP_081880360.1

14. Butyrate transport via proton symport, reversible (periplasm)
   Butyrate (n-C4:0) [periplasm] + H+ [periplasm] <=> Butyrate (n-C4:0) [cytosol] + H+ [cytosol]

15. Benzoate transport in via proton symport (periplasm)
   H+ [periplasm] + Benzoate [periplasm] => H+ [cytosol] + Benzoate [cytosol]
   Genes: WP_051909655.1 or WP_081880348.1

16. Catechol transport via diffusion   periplasm
   Catechol [periplasm] <=> Catechol [cytosol]

17. L-Cysteinylglycine (Cys-Gly) transport via ABC system (periplasm)
   ATP [cytosol] + H2O [cytosol] + Cys-Gly [periplasm] => ADP [cytosol] + Cys-Gly [cytosol] + H+ [cytosol] + Phosphate [cytosol]
   Genes: (WP_036638918.1 and WP_036639527.1 and WP_036639557.1 and WP_051910011.1 and WP_081880448.1) or (WP_036639527.1 and WP_036639557.1 and WP_036639560.1 and WP_051910011.1 and WP_081880448.1)

18. CO2 transporter via diffusion (periplasm)
   CO2 [periplasm] <=> CO2 [cytosol]
   Genes: none (spontaneous)

19. Chromate transport via ABC system (periplasm)
   ATP [cytosol] + H2O [cytosol] + Chromate [periplasm] => ADP [cytosol] + H+ [cytosol] + Phosphate [cytosol] + Chromate [cytosol]
   Genes: WP_036635719.1 and WP_036635721.1 and WP_051909505.1 and WP_081880280.1

20. Cytidine transport in via proton symport (periplasm)
   Cytidine [periplasm] + H+ [periplasm] <=> Cytidine [cytosol] + H+ [cytosol]

21. D-alanine transport in via proton symport (periplasm)
   D-Alanine [periplasm] + H+ [periplasm] => D-Alanine [cytosol] + H+ [cytosol]

22. D-arabinose transport via proton antiport (periplasm)
   H+ [periplasm] + D Arabinose [cytosol] => H+ [cytosol] + D Arabinose [periplasm]
   Genes: WP_051909427.1 or WP_051909941.1

23. Ethanesulfonate transport via ABC system (periplasm)
   ATP [cytosol] + H2O [cytosol] + Ethanesulfonate [periplasm] => ADP [cytosol] + Ethanesulfonate [cytosol] + H+ [cytosol] + Phosphate [cytosol]
   Genes: (WP_036637322.1 and WP_036637324.1 and WP_081880360.1) or (WP_036637322.1 and WP_036638005.1 and WP_081880360.1)

24. Ethanol reversible transport via diffusion (periplasm)
   Ethanol [periplasm] <=> Ethanol [cytosol]
   Genes: none (spontaneous)

25. Iron (II) transport via ABC system (GTP) (periplasm)
   GTP [cytosol] + H2O [cytosol] + Fe2+ [periplasm] => Fe2+ [cytosol] + GDP [cytosol] + H+ [cytosol] + Phosphate [cytosol]
   Genes: WP_051909266.1

26. Iron (III) transport via ABC system (GTP) (periplasm)
   GTP [cytosol] + H2O [cytosol] + Fe3+ [periplasm] => Fe3+ [cytosol] + GDP [cytosol] + H+ [cytosol] + Phosphate [cytosol]
   Genes: WP_051909266.1

27. Ferulate transport via diffusion   periplasm
   Ferulate [periplasm] <=> Ferulate [cytosol]

28. Formamide transport
   Formamide [cytosol] <=> Formamide [periplasm]

29. Fumarate transport via proton symport (2 H) (periplasm)
   Fumarate [periplasm] + 2 H+ [periplasm] => Fumarate [cytosol] + 2 H+ [cytosol]
   Genes: WP_051909655.1

30. Sn-glycerol-3-phosphocholine transport via ABC system (periplasm)
   ATP [cytosol] + H2O [cytosol] + Sn-Glycero-3-phosphocholine [periplasm] => ADP [cytosol] + Sn-Glycero-3-phosphocholine [cytosol] + H+ [cytosol] + Phosphate [cytosol]
   Genes: (WP_036637269.1 and WP_036637959.1 and WP_036637962.1 and WP_081880383.1) or (WP_036637957.1 and WP_036637959.1 and WP_036637962.1 and WP_081880383.1)

31. Sn-glycerol-3-phosphoethanolamine transport via ABC system (periplasm)
   ATP [cytosol] + H2O [cytosol] + Sn-Glycero-3-phosphoethanolamine [periplasm] => ADP [cytosol] + Sn-Glycero-3-phosphoethanolamine [cytosol] + H+ [cytosol] + Phosphate [cytosol]
   Genes: (WP_036637269.1 and WP_036637959.1 and WP_036637962.1 and WP_081880383.1) or (WP_036637957.1 and WP_036637959.1 and WP_036637962.1 and WP_081880383.1)

32. Sn-glycerol-3-phosphoglycerol transport via ABC system (periplasm)
   ATP [cytosol] + H2O [cytosol] + Glycerophosphoglycerol [periplasm] => ADP [cytosol] + Glycerophosphoglycerol [cytosol] + H+ [cytosol] + Phosphate [cytosol]
   Genes: (WP_036637269.1 and WP_036637959.1 and WP_036637962.1 and WP_081880383.1) or (WP_036637957.1 and WP_036637959.1 and WP_036637962.1 and WP_081880383.1)

33. Sn-glycerol-3-phosphoethanolamine transport via ABC system (periplasm)
   ATP [cytosol] + H2O [cytosol] + Sn-Glycero-3-phospho-1-inositol [periplasm] => ADP [cytosol] + Sn-Glycero-3-phospho-1-inositol [cytosol] + H+ [cytosol] + Phosphate [cytosol]
   Genes: (WP_036637269.1 and WP_036637959.1 and WP_036637962.1 and WP_081880383.1) or (WP_036637957.1 and WP_036637959.1 and WP_036637962.1 and WP_081880383.1)

34. Sn-glycerol-3-phosphoserine transport via ABC system (periplasm)
   ATP [cytosol] + H2O [cytosol] + Glycerophosphoserine [periplasm] => ADP [cytosol] + Glycerophosphoserine [cytosol] + H+ [cytosol] + Phosphate [cytosol]
   Genes: (WP_036637269.1 and WP_036637959.1 and WP_036637962.1 and WP_081880383.1) or (WP_036637957.1 and WP_036637959.1 and WP_036637962.1 and WP_081880383.1)

35. L-galactonate transport via proton symport (periplasm)
   L-Galactonate [periplasm] + H+ [periplasm] => L-Galactonate [cytosol] + H+ [cytosol]

36. D-galacturonate transport via proton symport, reversible (periplasm)
   D-Galacturonate [periplasm] + H+ [periplasm] <=> D-Galacturonate [cytosol] + H+ [cytosol]
   Genes: WP_036639204.1

37. D-glucuronate transport via proton symport, reversible (periplasm)
   D-Glucuronate [periplasm] + H+ [periplasm] <=> D-Glucuronate [cytosol] + H+ [cytosol]
   Genes: WP_036639204.1

38. L-glutamate transport via ABC system (periplasm), EC 3.6.3.21
   ATP [cytosol] + H2O [cytosol] + L-Glutamate [periplasm] => ADP [cytosol] + L-Glutamate [cytosol] + H+ [cytosol] + Phosphate [cytosol]
   Genes: WP_036634511.1 and WP_036634513.1 and WP_036634515.1 and WP_036634518.1

39. Glycine betaine transport via ABC system (periplasm)
   ATP [cytosol] + H2O [cytosol] + Glycine betaine [periplasm] => ADP [cytosol] + Glycine betaine [cytosol] + H+ [cytosol] + Phosphate [cytosol]
   Genes: WP_036634917.1 and WP_036634919.1 and WP_051909394.1

40. Sn-Glycerol 2-phosphate transport via ABC system (periplasm)
   ATP [cytosol] + H2O [cytosol] + Glycerol 2-phosphate [periplasm] => ADP [cytosol] + Glycerol 2-phosphate [cytosol] + H+ [cytosol] + Phosphate [cytosol]
   Genes: (WP_036637269.1 and WP_036637959.1 and WP_036637962.1 and WP_081880383.1) or (WP_036637957.1 and WP_036637959.1 and WP_036637962.1 and WP_081880383.1)

41. Sn-Glycerol 3-phosphate transport via ABC system (periplasm), EC 3.6.3.20
   ATP [cytosol] + H2O [cytosol] + Glycerol 3-phosphate [periplasm] => ADP [cytosol] + Glycerol 3-phosphate [cytosol] + H+ [cytosol] + Phosphate [cytosol]
   Genes: (WP_036637269.1 and WP_036637959.1 and WP_036637962.1 and WP_081880383.1) or (WP_036637957.1 and WP_036637959.1 and WP_036637962.1 and WP_081880383.1)

42. Glycerol transport via channel (periplasm)
   Glycerol [cytosol] <=> Glycerol [periplasm]
   Genes: none (spontaneous)

43. Guanine transport via diffusion (periplasm)
   Guanine [periplasm] <=> Guanine [cytosol]

44. H2O transport via diffusion (periplasm)
   H2O [periplasm] <=> H2O [cytosol]
   Genes: WP_036639066.1 (can also be spontaneous)

45. Hydrogen transport diffusion (periplasm)
   H2 [periplasm] <=> H2 [cytosol]
   Genes: none (spontaneous)

46. 3-hydroxycinnamic acid transport via proton symport, reversible (periplasm)
   3-hydroxycinnamic acid [periplasm] + H+ [periplasm] <=> 3-hydroxycinnamic acid [cytosol] + H+ [cytosol]
   Genes: WP_036639596.1

47. Hexanoate transport via proton symport, reversible (periplasm)
   H+ [periplasm] + Hexanoate (n-C6:0) [periplasm] <=> H+ [cytosol] + Hexanoate (n-C6:0) [cytosol]

48. L-histidine transport via ABC system (periplasm), EC 3.6.3.21
   ATP [cytosol] + H2O [cytosol] + L-Histidine [periplasm] => ADP [cytosol] + H+ [cytosol] + L-Histidine [cytosol] + Phosphate [cytosol]
   Genes: (WP_036636955.1 and WP_036638554.1) or (WP_036633968.1 and WP_036633971.1 and WP_036634984.1 and WP_036634993.1) or (WP_036633968.1 and WP_036633971.1 and WP_036634984.1 and WP_081880216.1) or (WP_036633971.1 and WP_036634984.1 and WP_036634986.1 and WP_081880216.1) or (WP_036634511.1 and WP_036634513.1 and WP_036634515.1 and WP_036634518.1)

49. 3-(3-hydroxyphenyl)propionate transport via proton symport, reversible (periplasm)
   3-(3-hydroxy-phenyl)propionate [periplasm] + H+ [periplasm] <=> 3-(3-hydroxy-phenyl)propionate [cytosol] + H+ [cytosol]
   Genes: WP_036639596.1

50. Hypoxanthine transport (periplasm)
   Hypoxanthine [periplasm] <=> Hypoxanthine [cytosol]

51. L-isoleucine transport via ABC system (periplasm)
   ATP [cytosol] + H2O [cytosol] + L-Isoleucine [periplasm] => ADP [cytosol] + H+ [cytosol] + L-Isoleucine [cytosol] + Phosphate [cytosol]
   Genes: (WP_036634511.1 and WP_036634513.1 and WP_036634515.1 and WP_036634518.1) or (WP_036634935.1 and WP_036634937.1 and WP_036634939.1 and WP_036636688.1 and WP_036638833.1) or (WP_036634935.1 and WP_036634937.1 and WP_036636688.1 and WP_036638070.1 and WP_036638790.1) or (WP_036634935.1 and WP_036634939.1 and WP_036636519.1 and WP_036636688.1 and WP_036638833.1) or (WP_036634935.1 and WP_036636519.1 and WP_036636688.1 and WP_036637928.1 and WP_036638833.1)

52. Isethionate transport via ABC system (periplasm)
   ATP [cytosol] + H2O [cytosol] + Isethionic acid [periplasm] => ADP [cytosol] + H+ [cytosol] + Isethionic acid [cytosol] + Phosphate [cytosol]
   Genes: (WP_036637322.1 and WP_036637324.1 and WP_081880360.1) or (WP_036637322.1 and WP_036638005.1 and WP_081880360.1)

53. KDO(2)-lipid IV A transport via ABC system (periplasm)
   ATP [cytosol] + H2O [cytosol] + KDO(2)-lipid IV(A) [cytosol] => ADP [cytosol] + H+ [cytosol] + Phosphate [cytosol] + KDO(2)-lipid IV(A) [periplasm]
   Genes: WP_036635640.1 or WP_036638198.1

54. L-leucine transport via ABC system (periplasm)
   ATP [cytosol] + H2O [cytosol] + L-Leucine [periplasm] => ADP [cytosol] + H+ [cytosol] + L-Leucine [cytosol] + Phosphate [cytosol]
   Genes: (WP_036634511.1 and WP_036634513.1 and WP_036634515.1 and WP_036634518.1) or (WP_036634935.1 and WP_036634937.1 and WP_036634939.1 and WP_036636688.1 and WP_036638833.1) or (WP_036634935.1 and WP_036634937.1 and WP_036636688.1 and WP_036638070.1 and WP_036638790.1) or (WP_036634935.1 and WP_036634939.1 and WP_036636519.1 and WP_036636688.1 and WP_036638833.1) or (WP_036634935.1 and WP_036636519.1 and WP_036636688.1 and WP_036637928.1 and WP_036638833.1)

55. D-Malate transport via proton symport (2 H) (periplasm)
   2 H+ [periplasm] + D-Malate [periplasm] => 2 H+ [cytosol] + D-Malate [cytosol]
   Genes: WP_051909655.1

56. Malate transport via proton symport (2 H) (periplasm)
   2 H+ [periplasm] + L-Malate [periplasm] => 2 H+ [cytosol] + L-Malate [cytosol]
   Genes: WP_051909655.1

57. Methanol reversible transport via diffusion (periplasm)
   Methanol [periplasm] <=> Methanol [cytosol]
   Genes: none (spontaneous)

58. L-methionine transport via ABC system (periplasm)
   ATP [cytosol] + H2O [cytosol] + L-Methionine [periplasm] => ADP [cytosol] + H+ [cytosol] + L-Methionine [cytosol] + Phosphate [cytosol]
   Genes: (WP_036636258.1 and WP_036636259.1) or (WP_036636257.1 and WP_036636258.1 and WP_036636259.1) or (WP_036634511.1 and WP_036634513.1 and WP_036634515.1 and WP_036634518.1)

59. Manganese (Mn+2) transport in via proton symport (periplasm)
   H+ [periplasm] + Mn2+ [periplasm] => H+ [cytosol] + Mn2+ [cytosol]
   Genes: WP_036639234.1

60. Methanesulfonate transport via ABC system (periplasm)
   ATP [cytosol] + H2O [cytosol] + Methanesulfonate [periplasm] => ADP [cytosol] + H+ [cytosol] + Methanesulfonate [cytosol] + Phosphate [cytosol]
   Genes: (WP_036637322.1 and WP_036637324.1 and WP_081880360.1) or (WP_036637322.1 and WP_036638005.1 and WP_081880360.1)

61. Nitrogen exchange, diffusion (periplasm)
   Nitrogen [periplasm] <=> Nitrogen [cytosol]

62. Nitrate transport in via proton symport (periplasm)
   H+ [periplasm] + Nitrate [periplasm] => H+ [cytosol] + Nitrate [cytosol]

63. Oxaloacetate transport via proton symport 2 H  periplasm
   2 H+ [periplasm] + Oxaloacetate [periplasm] => 2 H+ [cytosol] + Oxaloacetate [cytosol]
   Genes: WP_051909655.1

64. Orotate transport via proton symport (2 H) (periplasm)
   2 H+ [periplasm] + Orotate [periplasm] => 2 H+ [cytosol] + Orotate [cytosol]
   Genes: WP_051909655.1

65. Oxalate:Formate antiporter (periplasm)
   Formate [cytosol] + Oxalate [periplasm] <=> Oxalate [cytosol] + Formate [periplasm]

66. Phosphatidate transport via ABC system (n-C12:0, periplasm)
   ATP [cytosol] + H2O [cytosol] + 1,2-didodecanoyl-sn-glycerol 3-phosphate [cytosol] => ADP [cytosol] + H+ [cytosol] + Phosphate [cytosol] + 1,2-didodecanoyl-sn-glycerol 3-phosphate [periplasm]
   Genes: WP_036635640.1 or WP_036638198.1

67. Phosphatidate transport via ABC system (n-C14:0, periplasm)
   ATP [cytosol] + H2O [cytosol] + 1,2-ditetradecanoyl-sn-glycerol 3-phosphate [cytosol] => ADP [cytosol] + H+ [cytosol] + Phosphate [cytosol] + 1,2-ditetradecanoyl-sn-glycerol 3-phosphate [periplasm]
   Genes: WP_036635640.1 or WP_036638198.1

68. Phosphatidate transport via ABC system (n-C14:1, periplasm)
   ATP [cytosol] + H2O [cytosol] + 1,2-ditetradec-7-enoyl-sn-glycerol 3-phosphate [cytosol] => ADP [cytosol] + H+ [cytosol] + Phosphate [cytosol] + 1,2-ditetradec-7-enoyl-sn-glycerol 3-phosphate [periplasm]
   Genes: WP_036635640.1 or WP_036638198.1

69. Phosphatidate transport via ABC system (n-C16:0, periplasm)
   ATP [cytosol] + H2O [cytosol] + 1,2-dihexadecanoyl-sn-glycerol 3-phosphate [cytosol] => ADP [cytosol] + H+ [cytosol] + Phosphate [cytosol] + 1,2-dihexadecanoyl-sn-glycerol 3-phosphate [periplasm]
   Genes: WP_036635640.1 or WP_036638198.1

70. Phosphatidate transport via ABC system (n-C16:1, periplasm)
   ATP [cytosol] + H2O [cytosol] + 1,2-dihexadec-9-enoyl-sn-glycerol 3-phosphate [cytosol] => ADP [cytosol] + H+ [cytosol] + Phosphate [cytosol] + 1,2-dihexadec-9-enoyl-sn-glycerol 3-phosphate [periplasm]
   Genes: WP_036635640.1 or WP_036638198.1

71. Phosphatidate transport via ABC system (n-C18:0, periplasm)
   ATP [cytosol] + H2O [cytosol] + 1,2-dioctadecanoyl-sn-glycerol 3-phosphate [cytosol] => ADP [cytosol] + H+ [cytosol] + Phosphate [cytosol] + 1,2-dioctadecanoyl-sn-glycerol 3-phosphate [periplasm]
   Genes: WP_036635640.1 or WP_036638198.1

72. Phosphatidate transport via ABC system (n-C18:1, periplasm)
   ATP [cytosol] + H2O [cytosol] + 1,2-dioctadec-11-enoyl-sn-glycerol 3-phosphate [cytosol] => ADP [cytosol] + H+ [cytosol] + Phosphate [cytosol] + 1,2-dioctadec-11-enoyl-sn-glycerol 3-phosphate [periplasm]
   Genes: WP_036635640.1 or WP_036638198.1

73. Phenylacetaldehyde reversible transport via proton symport (periplasm)
   H+ [periplasm] + Phenylacetaldehyde [periplasm] <=> H+ [cytosol] + Phenylacetaldehyde [cytosol]

74. Phenylacetic acid transport via sodium symport MSF
   Sodium [periplasm] + Phenylacetic acid [periplasm] <=> Sodium [cytosol] + Phenylacetic acid [cytosol]

75. Phosphatidylethanolamine transport via ABC system (n-C12:0, periplasm)
   ATP [cytosol] + H2O [cytosol] + Phosphatidylethanolamine (didodecanoyl, n-C12:0) [cytosol] => ADP [cytosol] + H+ [cytosol] + Phosphate [cytosol] + Phosphatidylethanolamine (didodecanoyl, n-C12:0) [periplasm]
   Genes: WP_036635640.1 or WP_036636181.1 or WP_036638198.1

76. Phosphatidylethanolamine transport via ABC system (n-C14:0, periplasm)
   ATP [cytosol] + H2O [cytosol] + Phosphatidylethanolamine (ditetradecanoyl, n-C14:0) [cytosol] => ADP [cytosol] + H+ [cytosol] + Phosphate [cytosol] + Phosphatidylethanolamine (ditetradecanoyl, n-C14:0) [periplasm]
   Genes: WP_036635640.1 or WP_036638198.1

77. Phosphatidylethanolamine transport via ABC system (n-C14:1, periplasm)
   ATP [cytosol] + H2O [cytosol] + Phosphatidylethanolamine (ditetradec-7-enoyl, n-C14:1) [cytosol] => ADP [cytosol] + H+ [cytosol] + Phosphate [cytosol] + Phosphatidylethanolamine (ditetradec-7-enoyl, n-C14:1) [periplasm]
   Genes: WP_036635640.1 or WP_036638198.1

78. Phosphatidylethanolamine transport via ABC system (n-C16:0, periplasm)
   ATP [cytosol] + H2O [cytosol] + Phosphatidylethanolamine (dihexadecanoyl, n-C16:0) [cytosol] => ADP [cytosol] + H+ [cytosol] + Phosphate [cytosol] + Phosphatidylethanolamine (dihexadecanoyl, n-C16:0) [periplasm]
   Genes: WP_036635640.1 or WP_036636181.1 or WP_036638198.1

79. Phosphatidylethanolamine transport via ABC system (n-C16:1, periplasm)
   ATP [cytosol] + H2O [cytosol] + Phosphatidylethanolamine (dihexadec-9enoyl, n-C16:1) [cytosol] => ADP [cytosol] + H+ [cytosol] + Phosphate [cytosol] + Phosphatidylethanolamine (dihexadec-9enoyl, n-C16:1) [periplasm]
   Genes: WP_036635640.1 or WP_036636181.1 or WP_036638198.1

80. Phosphatidylethanolamine transport via ABC system (n-C18:0, periplasm)
   ATP [cytosol] + H2O [cytosol] + Phosphatidylethanolamine (dioctadecanoyl, n-C18:0) [cytosol] => ADP [cytosol] + H+ [cytosol] + Phosphate [cytosol] + Phosphatidylethanolamine (dioctadecanoyl, n-C18:0) [periplasm]
   Genes: WP_036635640.1 or WP_036636181.1 or WP_036638198.1

81. Phosphatidylethanolamine transport via ABC system (n-C18:1, periplasm)
   ATP [cytosol] + H2O [cytosol] + Phosphatidylethanolamine (dioctadec-11-enoyl, n-C18:1) [cytosol] => ADP [cytosol] + H+ [cytosol] + Phosphate [cytosol] + Phosphatidylethanolamine (dioctadec-11-enoyl, n-C18:1) [periplasm]
   Genes: WP_036635640.1 or WP_036636181.1 or WP_036638198.1

82. Phosphatidylglycerol transport via ABC system (n-C12:0, periplasm)
   ATP [cytosol] + H2O [cytosol] + Phosphatidylglycerol (didodecanoyl, n-C12:0) [cytosol] => ADP [cytosol] + H+ [cytosol] + Phosphate [cytosol] + Phosphatidylglycerol (didodecanoyl, n-C12:0) [periplasm]
   Genes: WP_036635640.1 or WP_036638198.1

83. Phosphatidylglycerol transport via ABC system (n-C14:0, periplasm)
   ATP [cytosol] + H2O [cytosol] + Phosphatidylglycerol (ditetradecanoyl, n-C14:0) [cytosol] => ADP [cytosol] + H+ [cytosol] + Phosphate [cytosol] + Phosphatidylglycerol (ditetradecanoyl, n-C14:0) [periplasm]
   Genes: WP_036635640.1 or WP_036638198.1

84. Phosphatidylglycerol transport via ABC system (n-C14:1, periplasm)
   ATP [cytosol] + H2O [cytosol] + Phosphatidylglycerol (ditetradec-7-enoyl, n-C14:1) [cytosol] => ADP [cytosol] + H+ [cytosol] + Phosphate [cytosol] + Phosphatidylglycerol (ditetradec-7-enoyl, n-C14:1) [periplasm]
   Genes: WP_036635640.1 or WP_036638198.1

85. Phosphatidylglycerol transport via ABC system (n-C16:0, periplasm)
   ATP [cytosol] + H2O [cytosol] + Phosphatidylglycerol (dihexadecanoyl, n-C16:0) [cytosol] => ADP [cytosol] + H+ [cytosol] + Phosphate [cytosol] + Phosphatidylglycerol (dihexadecanoyl, n-C16:0) [periplasm]
   Genes: WP_036635640.1 or WP_036638198.1

86. Phosphatidylglycerol transport via ABC system (n-C16:1, periplasm)
   ATP [cytosol] + H2O [cytosol] + Phosphatidylglycerol (dihexadec-9-enoyl, n-C16:1) [cytosol] => ADP [cytosol] + H+ [cytosol] + Phosphate [cytosol] + Phosphatidylglycerol (dihexadec-9-enoyl, n-C16:1) [periplasm]
   Genes: WP_036635640.1 or WP_036638198.1

87. Phosphatidylglycerol transport via ABC system (n-C18:0, periplasm)
   ATP [cytosol] + H2O [cytosol] + Phosphatidylglycerol (dioctadecanoyl, n-C18:0) [cytosol] => ADP [cytosol] + H+ [cytosol] + Phosphate [cytosol] + Phosphatidylglycerol (dioctadecanoyl, n-C18:0) [periplasm]
   Genes: WP_036635640.1 or WP_036638198.1

88. Phosphatidylglycerol transport via ABC system (n-C18:1, periplasm)
   ATP [cytosol] + H2O [cytosol] + Phosphatidylglycerol (dioctadec-11-enoyl, n-C18:1) [cytosol] => ADP [cytosol] + H+ [cytosol] + Phosphate [cytosol] + Phosphatidylglycerol (dioctadec-11-enoyl, n-C18:1) [periplasm]
   Genes: WP_036635640.1 or WP_036638198.1

89. Phosphatidylglycerophosphate transport via ABC system (n-C12:0, periplasm)
   ATP [cytosol] + H2O [cytosol] + Phosphatidylglycerophosphate (didodecanoyl, n-C12:0) [cytosol] => ADP [cytosol] + H+ [cytosol] + Phosphate [cytosol] + Phosphatidylglycerophosphate (didodecanoyl, n-C12:0) [periplasm]
   Genes: WP_036635640.1 or WP_036636181.1 or WP_036638198.1

90. Phosphatidylglycerophosphate transport via ABC system (n-C14:0, periplasm)
   ATP [cytosol] + H2O [cytosol] + Phosphatidylglycerophosphate (ditetradecanoyl, n-C14:0) [cytosol] => ADP [cytosol] + H+ [cytosol] + Phosphate [cytosol] + Phosphatidylglycerophosphate (ditetradecanoyl, n-C14:0) [periplasm]
   Genes: WP_036635640.1 or WP_036638198.1

91. Phosphatidylglycerophosphate transport via ABC system (n-C14:1, periplasm)
   ATP [cytosol] + H2O [cytosol] + Phosphatidylglycerophosphate (ditetradec-7-enoyl, n-C14:1) [cytosol] => ADP [cytosol] + H+ [cytosol] + Phosphate [cytosol] + Phosphatidylglycerophosphate (ditetradec-7-enoyl, n-C14:1) [periplasm]
   Genes: WP_036635640.1 or WP_036638198.1

92. Phosphatidylglycerophosphate transport via ABC system (n-C16:0, periplasm)
   ATP [cytosol] + H2O [cytosol] + Phosphatidylglycerophosphate (dihexadecanoyl, n-C16:0) [cytosol] => ADP [cytosol] + H+ [cytosol] + Phosphate [cytosol] + Phosphatidylglycerophosphate (dihexadecanoyl, n-C16:0) [periplasm]
   Genes: WP_036635640.1 or WP_036636181.1 or WP_036638198.1

93. Phosphatidylglycerophosphate transport via ABC system (n-C16:1, periplasm)
   ATP [cytosol] + H2O [cytosol] + Phosphatidylglycerophosphate (dihexadec-9-enoyl, n-C16:1) [cytosol] => ADP [cytosol] + H+ [cytosol] + Phosphate [cytosol] + Phosphatidylglycerophosphate (dihexadec-9-enoyl, n-C16:1) [periplasm]
   Genes: WP_036635640.1 or WP_036636181.1 or WP_036638198.1

94. Phosphatidylglycerophosphate transport via ABC system (n-C18:0, periplasm)
   ATP [cytosol] + H2O [cytosol] + Phosphatidylglycerophosphate (dioctadecanoyl, n-C18:0) [cytosol] => ADP [cytosol] + H+ [cytosol] + Phosphate [cytosol] + Phosphatidylglycerophosphate (dioctadecanoyl, n-C18:0) [periplasm]
   Genes: WP_036635640.1 or WP_036636181.1 or WP_036638198.1

95. Phosphatidylglycerophosphate transport via ABC system (n-C18:1, periplasm)
   ATP [cytosol] + H2O [cytosol] + Phosphatidylglycerophosphate (dioctadec-11-enoyl, n-C18:1) [cytosol] => ADP [cytosol] + H+ [cytosol] + Phosphate [cytosol] + Phosphatidylglycerophosphate (dioctadec-11-enoyl, n-C18:1) [periplasm]
   Genes: WP_036635640.1 or WP_036636181.1 or WP_036638198.1

96. Na+/Propionate symporter (periplasm)
   Sodium [periplasm] + Propionate (n-C3:0) [periplasm] => Sodium [cytosol] + Propionate (n-C3:0) [cytosol]

97. L-proline transport via ABC system (periplasm)
   ATP [cytosol] + H2O [cytosol] + L-Proline [periplasm] => ADP [cytosol] + H+ [cytosol] + Phosphate [cytosol] + L-Proline [cytosol]
   Genes: (WP_036634917.1 and WP_036634919.1 and WP_051909394.1) or (WP_036634511.1 and WP_036634513.1 and WP_036634515.1 and WP_036634518.1)

98. L-Prolinylglycine (Pro-Gly) transport via ABC system (periplasm)
   ATP [cytosol] + H2O [cytosol] + L-Prolinylglycine [periplasm] => ADP [cytosol] + H+ [cytosol] + Phosphate [cytosol] + L-Prolinylglycine [cytosol]
   Genes: (WP_036638918.1 and WP_036639527.1 and WP_036639557.1 and WP_051910011.1 and WP_081880448.1) or (WP_036639527.1 and WP_036639557.1 and WP_036639560.1 and WP_051910011.1 and WP_081880448.1)

99. Putrescine transport via ABC system (periplasm), EC 3.6.3.31
   ATP [cytosol] + H2O [cytosol] + Putrescine [periplasm] => ADP [cytosol] + H+ [cytosol] + Phosphate [cytosol] + Putrescine [cytosol]
   Genes: WP_051910015.1 or (WP_036634110.1 and WP_036635354.1 and WP_036636477.1 and WP_036639982.1) or (WP_036634451.1 and WP_036634452.1 and WP_036634453.1 and WP_036634455.1) or (WP_036634655.1 and WP_036634657.1 and WP_036634659.1 and WP_036634661.1) or (WP_036636472.1 and WP_036636477.1 and WP_036637689.1 and WP_036639982.1) or (WP_036636472.1 and WP_036637686.1 and WP_036637689.1 and WP_036639982.1)

100. Pyruvate reversible transport via proton symport (periplasm)
   H+ [periplasm] + Pyruvate [periplasm] <=> H+ [cytosol] + Pyruvate [cytosol]

101. Salmochelin S4 transport via ABC system periplasm
   ATP [cytosol] + H2O [cytosol] + Salmochelin-S4 [cytosol] => ADP [cytosol] + H+ [cytosol] + Phosphate [cytosol] + Salmochelin-S4 [periplasm]
   Genes: WP_081880457.1

102. Shikimate transport in via proton symport (periplasm)
   H+ [periplasm] + Shikimate [periplasm] => H+ [cytosol] + Shikimate [cytosol]
   Genes: WP_036638584.1

103. Sulfite transport via ABC system (periplasm)
   ATP [cytosol] + H2O [cytosol] + Sulfite [periplasm] => ADP [cytosol] + H+ [cytosol] + Phosphate [cytosol] + Sulfite [cytosol]
   Genes: WP_036635719.1 and WP_036635721.1 and WP_051909505.1 and WP_081880280.1

104. Spermidine transport via ABC system (periplasm), EC 3.6.3.31
   ATP [cytosol] + H2O [cytosol] + Spermidine [periplasm] => ADP [cytosol] + H+ [cytosol] + Phosphate [cytosol] + Spermidine [cytosol]
   Genes: (WP_036634451.1 and WP_036634452.1 and WP_036634453.1 and WP_036634455.1) or (WP_036634655.1 and WP_036634657.1 and WP_036634659.1 and WP_036634661.1) or (WP_036636472.1 and WP_036636477.1 and WP_036637689.1 and WP_036639982.1) or (WP_036636472.1 and WP_036637686.1 and WP_036637689.1 and WP_036639982.1)

105. Sulfoacetate transport via ABC system (periplasm)
   ATP [cytosol] + H2O [cytosol] + Sulfoacetate [periplasm] => ADP [cytosol] + H+ [cytosol] + Phosphate [cytosol] + Sulfoacetate [cytosol]
   Genes: WP_036637322.1 and WP_036638005.1 and WP_081880360.1

106. Taurine transport via ABC system (periplasm), EC 3.6.3.36
   ATP [cytosol] + H2O [cytosol] + Taurine [periplasm] => ADP [cytosol] + H+ [cytosol] + Phosphate [cytosol] + Taurine [cytosol]
   Genes: WP_036637322.1 and WP_036637324.1 and WP_081880360.1

107. Toluene transport via diffusion
   Toluene [periplasm] <=> Toluene [cytosol]

108. Urea transport via facilitate diffusion (periplasm)
   Urea [periplasm] <=> Urea [cytosol]

109. Uridine transport in via proton symport (periplasm)
   H+ [periplasm] + Uridine [periplasm] <=> H+ [cytosol] + Uridine [cytosol]

110. L-valine transport via ABC system (periplasm)
   ATP [cytosol] + H2O [cytosol] + L-Valine [periplasm] => ADP [cytosol] + H+ [cytosol] + Phosphate [cytosol] + L-Valine [cytosol]
   Genes: (WP_036634511.1 and WP_036634513.1 and WP_036634515.1 and WP_036634518.1) or (WP_036634935.1 and WP_036634937.1 and WP_036634939.1 and WP_036636688.1 and WP_036638833.1) or (WP_036634935.1 and WP_036634937.1 and WP_036636688.1 and WP_036638070.1 and WP_036638790.1) or (WP_036634935.1 and WP_036634939.1 and WP_036636519.1 and WP_036636688.1 and WP_036638833.1) or (WP_036634935.1 and WP_036636519.1 and WP_036636688.1 and WP_036637928.1 and WP_036638833.1)

111. L-arginine transport via ABC system (periplasm), EC 3.6.3.21
   ATP [cytosol] + H2O [cytosol] + L-Arginine [periplasm] => ADP [cytosol] + L-Arginine [cytosol] + H+ [cytosol] + Phosphate [cytosol]
   Genes: (WP_036636955.1 and WP_036638554.1) or (WP_036633968.1 and WP_036633971.1 and WP_036634993.1 and WP_051909732.1) or (WP_036634511.1 and WP_036634513.1 and WP_036634515.1 and WP_036634518.1)

112. Arginine/ornithine antiporter (periplasm)
   Ornithine [cytosol] + L-Arginine [periplasm] <=> L-Arginine [cytosol] + Ornithine [periplasm]
   Genes: WP_081880379.1

113. L-arginine transport out via proton antiport (cytoplasm to periplasm)
   L-Arginine [cytosol] + H+ [periplasm] => H+ [cytosol] + L-Arginine [periplasm]
   Genes: WP_036639816.1

114. Ornithine transport via ABC system (periplasm), EC 3.6.3.21
   ATP [cytosol] + H2O [cytosol] + Ornithine [periplasm] => ADP [cytosol] + H+ [cytosol] + Ornithine [cytosol] + Phosphate [cytosol]
   Genes: WP_036633968.1 and WP_036633971.1 and WP_036634993.1 and WP_051909732.1

115. Arsenate reversible transport via symport (periplasm)
   H+ [periplasm] + Arsenate [periplasm] <=> Arsenate [cytosol] + H+ [cytosol]

116. Arsenate transporter via sodium antiport (periplasm)
   Arsenate [cytosol] + Sodium [periplasm] => Sodium [cytosol] + Arsenate [periplasm]
   Genes: WP_036638310.1

117. L-cysteine export via ABC system (cytoplasm to periplasm), EC 3.6.3.21
   ATP [cytosol] + L-Cysteine [cytosol] + H2O [cytosol] => ADP [cytosol] + H+ [cytosol] + Phosphate [cytosol] + L-Cysteine [periplasm]
   Genes: (WP_036636298.1 and WP_036636299.1) or (WP_036636299.1 and WP_036636965.1) or (WP_036636299.1 and WP_051910027.1) or (WP_036636299.1 and WP_081880457.1)

118. L-cysteine uptake via ABC system (periplasm), EC 3.6.3.21
   ATP [cytosol] + H2O [cytosol] + L-Cysteine [periplasm] => ADP [cytosol] + L-Cysteine [cytosol] + H+ [cytosol] + Phosphate [cytosol]
   Genes: WP_036634984.1 and WP_036634993.1 and WP_036637824.1

119. L-cysteine export via facilitated transport
   L-Cysteine [cytosol] => L-Cysteine [periplasm]
   Genes: WP_036635527.1 or WP_051910093.1

120. Glutathione export via ABC system (cytoplasm to periplasm)
   ATP [cytosol] + Reduced glutathione [cytosol] + H2O [cytosol] => ADP [cytosol] + H+ [cytosol] + Phosphate [cytosol] + Reduced glutathione [periplasm]
   Genes: (WP_036636298.1 and WP_036636299.1) or (WP_036636299.1 and WP_036636965.1) or (WP_036636299.1 and WP_051910027.1) or (WP_036636299.1 and WP_081880457.1)

121. Reduced glutathione via ABC system (periplasm)
   ATP [cytosol] + H2O [cytosol] + Reduced glutathione [periplasm] => ADP [cytosol] + Reduced glutathione [cytosol] + H+ [cytosol] + Phosphate [cytosol]
   Genes: (WP_036635454.1 and WP_036637146.1 and WP_036637918.1 and WP_036638098.1) or (WP_036637146.1 and WP_036637843.1 and WP_036637918.1 and WP_036638098.1)

122. Indole transport via proton symport, irreversible (periplasm)
   H+ [cytosol] + Indole [cytosol] => H+ [periplasm] + Indole [periplasm]
   Genes: WP_081880449.1 or (WP_036639564.1 and WP_081880449.1) or (WP_036635649.1 and WP_036639564.1 and WP_081880449.1)

123. Indole transport via proton symport, reversible (periplasm)
   H+ [periplasm] + Indole [periplasm] <=> H+ [cytosol] + Indole [cytosol]

124. L-lysine transport via ABC system (periplasm), EC 3.6.3.21
   ATP [cytosol] + H2O [cytosol] + L-Lysine [periplasm] => ADP [cytosol] + H+ [cytosol] + L-Lysine [cytosol] + Phosphate [cytosol]
   Genes: (WP_036636955.1 and WP_036638554.1) or (WP_036633966.1 and WP_036634986.1 and WP_036634988.1 and WP_036634993.1) or (WP_036633966.1 and WP_036634986.1 and WP_036636957.1 and WP_036639175.1) or (WP_036633968.1 and WP_036633971.1 and WP_036634993.1 and WP_051909732.1)

125. L-lysine transport out via proton antiport (cytoplasm to periplasm)
   L-Lysine [cytosol] + H+ [periplasm] => H+ [cytosol] + L-Lysine [periplasm]
   Genes: WP_036635148.1 or WP_036639816.1

126. Succinate transport via proton symport (2 H) (periplasm)
   2 H+ [periplasm] + Succinate [periplasm] => 2 H+ [cytosol] + Succinate [cytosol]
   Genes: WP_051909655.1

127. Succinate transport out via proton antiport (periplasm)
   Succinate [cytosol] + H+ [periplasm] => H+ [cytosol] + Succinate [periplasm]

128. L-threonine transport via ABC system (periplasm)
   ATP [cytosol] + H2O [cytosol] + L-Threonine [periplasm] => ADP [cytosol] + H+ [cytosol] + Phosphate [cytosol] + L-Threonine [cytosol]
   Genes: (WP_036634935.1 and WP_036634937.1 and WP_036634939.1 and WP_036636688.1 and WP_036638833.1) or (WP_036634935.1 and WP_036634937.1 and WP_036636688.1 and WP_036638070.1 and WP_036638790.1) or (WP_036634935.1 and WP_036634939.1 and WP_036636519.1 and WP_036636688.1 and WP_036638833.1) or (WP_036634935.1 and WP_036636519.1 and WP_036636688.1 and WP_036637928.1 and WP_036638833.1)

129. L-threonine efflux transport via proton antiport (periplasm)
   L-Threonine [cytosol] + H+ [periplasm] => H+ [cytosol] + L-Threonine [periplasm]
   Genes: WP_036639515.1

Genes: WP_036637404.1, WP_051909655.1, WP_036635451.1, WP_036635454.1, WP_036638087.1, WP_036638913.1, WP_081880270.1, WP_036638918.1, WP_036639527.1, WP_036639557.1, WP_051910011.1, WP_081880448.1, WP_036639560.1, WP_036636955.1, WP_036638554.1, WP_036633968.1, WP_036633971.1, WP_036634993.1, WP_051909732.1, WP_036634511.1, WP_036634513.1, WP_036634515.1, WP_036634518.1, WP_081880379.1, WP_036639816.1, WP_036638310.1, WP_036637322.1, WP_036638005.1, WP_081880360.1, WP_081880348.1, WP_036635719.1, WP_036635721.1, WP_051909505.1, WP_081880280.1, WP_036636298.1, WP_036636299.1, WP_036636965.1, WP_051910027.1, WP_081880457.1, WP_036634984.1, WP_036637824.1, WP_036635527.1, WP_051910093.1, WP_051909427.1, WP_051909941.1, WP_036637324.1, WP_051909266.1, WP_036637269.1, WP_036637959.1, WP_036637962.1, WP_081880383.1, WP_036637957.1, WP_036639204.1, WP_036634917.1, WP_036634919.1, WP_051909394.1, WP_036637146.1, WP_036637918.1, WP_036638098.1, WP_036637843.1, WP_036639066.1, WP_036639596.1, WP_081880216.1, WP_036634986.1, WP_036634935.1, WP_036634937.1, WP_036634939.1, WP_036636688.1, WP_036638833.1, WP_036638070.1, WP_036638790.1, WP_036636519.1, WP_036637928.1, WP_081880449.1, WP_036639564.1, WP_036635649.1, WP_036635640.1, WP_036638198.1, WP_036633966.1, WP_036634988.1, WP_036636957.1, WP_036639175.1, WP_036635148.1, WP_036636258.1, WP_036636259.1, WP_036636257.1, WP_036639234.1, WP_036636181.1, WP_051910015.1, WP_036634110.1, WP_036635354.1, WP_036636477.1, WP_036639982.1, WP_036634451.1, WP_036634452.1, WP_036634453.1, WP_036634455.1, WP_036634655.1, WP_036634657.1, WP_036634659.1, WP_036634661.1, WP_036636472.1, WP_036637689.1, WP_036637686.1, WP_036638584.1, WP_036639515.1

Subsystem: Transport, Inner Membrane